A KEGG organism pathway
Organism: Thermococcus paralvinellae (Prokaryotes > Archaea > Methanobacteriota > Thermococcus)
Derived from the reference map by orthology, which does not show that the pathway is active here.

## Reactions
Phenylpyruvate <=> L-Phenylalanine. L-Phenylalanine + 2-Oxoglutarate <=> Phenylpyruvate + L-Glutamate (R00694, EC 2.6.1.1, 2.6.1.9). Catalysed by aspartate aminotransferase: TES1_0491, TES1_1311; histidinol-phosphate aminotransferase: TES1_0928, TES1_0983, TES1_0513.

This pathway is Phenylalanine metabolism - Thermococcus paralvinellae.
KEGG pathway ths00360
Class: Metabolism > Amino acid metabolism
